Organism: Rattus norvegicus (translated from human by orthology)
Evidence: text mining, prediction, high-throughput screens or automatic expansion of pathway diagrams; not curated as such by hand

Text-mined or predicted regulation:
- Zfp263 regulates transcription of [this gene product] [PAZAR, DoRothEA confidence D; PMID 19887448]
- Transcription factors without a cited paper, each regulates transcription of [this gene product]: Egr1 [PAZAR, DoRothEA confidence D]

Target: P20766
Identifier: P20766
Protein name: Ig lambda-1 chain C region